Gut microbiome atlas model msp_0354: Selenocompound metabolism
Organism: unclassified Christensenellaceae-Catabacteriaceae (metagenomic species pangenome msp_0354)
5 reactions.
The model file names no subsystems; reactions are grouped by the subsystem or pathway that their identifiers have in BiGG, VMH, KEGG or MetaCyc, so a group may be only a fragment of its pathway.

1. Selenomethionine methanethiol-lyase (deaminating), EC 4.4.1.11
   H2O + Selenomethionine <-> NH3 + 2-Oxobutyrate + Methaneselenol  (cytosol)

2. O-Succinyl-L-homoserine succinate-lyase (adding cysteine), EC 2.5.1.48
   Selenocysteine + O-Succinylhomoserine <-> Succinate + H+ + Selenocystathionine  (cytosol)

3. Selenocystathionine L-homocysteine-lyase (deaminating), EC 4.4.1.8
   H2O + Selenocystathionine -> NH3 + Pyruvate + Selenohomocysteine  (cytosol)

4. O-Phosphorylhomoserine succinate-lyase (adding cysteine), EC 2.5.1.48
   Selenocysteine + O-Phosphorylhomoserine <-> Phosphate + H+ + Selenocystathionine  (cytosol)

5. selenocysteine synthase, EC 2.9.1.1
   2 H+ + Selenophosphate + L-Seryl-tRNA(Sec) <-> Phosphate + L-Selenocysteinyl-tRNA(Sec)  (cytosol)